Znf710
Organism: Mus musculus (translated from human by orthology)
Evidence: text mining, prediction, high-throughput screens or automatic expansion of pathway diagrams; not curated as such by hand
Identifier: Q3U288
Protein name: Zinc finger protein 710

Text-mined or predicted regulation:
Transcription factors without a cited paper, each regulates transcription of Znf710: Bhlhe22, E2f6, Ebf1, Fli1, Kdm5b, Mbd3, Rara, Zeb1 [ReMap, DoRothEA confidence D]; Cebpa, Ctcf, E2f1, E2f4, Egr1, Esr1, Ets1, Fos, Foxa1, Foxp1, Gata2, Hnf4a, Mitf, Prdm14, Sox2, Spi1, Tal1, Tfap2c, Vdr [PAZAR, DoRothEA confidence D]; Ep300 [ENCODE-distal]; Zbtb7a [ARACNe-GTEx, ReMap, DoRothEA confidence C]